Glycerophospholipid metabolism in Pandoraea communis

Class: Membrane lipid metabolism. Proteins placed by automatic annotation (unreviewed entries).

Member: glycerol-3-phosphate dehydrogenase [NAD(P)(+)] (EC 1.1.1.94); glycerol-3-phosphate dehydrogenase (NAD(+)) (EC 1.1.1.8). Genes: gpsA (PCO31111_00333, A0A5E4RSL6)
  sn-glycerol 3-phosphate + NAD(+) = dihydroxyacetone phosphate + NADH + H(+) [RHEA:11092]
  sn-glycerol 3-phosphate + NADP(+) = dihydroxyacetone phosphate + NADPH + H(+) [RHEA:11096]
